Proline degradation in Oleiphilus messinensis ME102

Genome GCF_002162375.1 (Gammaproteobacteria); 2 of 2 orthologous groups present.

- AdhE, Succinate-semialdehyde dehydrogenase (COG1012; EC 1.2.1.16): OLMES_RS02250 (WP_087459755.1, 506 aa), OLMES_RS07460 (WP_087460677.1, 502 aa), OLMES_RS07595 (WP_087460704.1, 486 aa), OLMES_RS13365 (WP_087461724.1, 529 aa), OLMES_RS17630 (WP_087462472.1, 513 aa), OLMES_RS20040 (WP_087462896.1, 590 aa), OLMES_RS22605 (WP_087463335.1, 481 aa), OLMES_RS23820 (WP_087463543.1, 497 aa), OLMES_RS24900 (WP_269767772.1, 196 aa)
- PutA, Proline dehydrogenase (COG0506; EC 1.5.5.2): OLMES_RS15045 (WP_157678326.1, 1059 aa)
